A KEGG organism pathway
Organism: Chromobacterium sp. ATCC 53434 (Prokaryotes > Bacteria > Betaproteobacteria > Chromobacterium)
The steps and any description are KEGG's general ones. This genome's genes are matched to them by orthology.

[Reaction sequence 1 (genes listed for only part of it)]
Step 1: Acetyl-CoA <=> Acetoacetyl-CoA. 2 Acetyl-CoA <=> CoA + Acetoacetyl-CoA (R00238, EC 2.3.1.9). Catalysed by acetyl-CoA C-acetyltransferase: CXB49_07800, CXB49_12125.
Step 2: Acetoacetyl-CoA + Acetyl-CoA => (S)-3-Hydroxy-3-methylglutaryl-CoA. Reaction R01978. No gene is listed for this step.
Step 3: (S)-3-Hydroxy-3-methylglutaryl-CoA => Acetoacetate + Acetyl-CoA. (S)-3-Hydroxy-3-methylglutaryl-CoA <=> Acetyl-CoA + Acetoacetate (R01360, EC 4.1.3.4). Catalysed by hydroxymethylglutaryl-CoA lyase: CXB49_13555.
Step 4: Acetoacetate <=> (R)-3-Hydroxybutanoate. (R)-3-Hydroxybutanoate + NAD+ <=> Acetoacetate + NADH + H+ (R01361, EC 1.1.1.30). Catalysed by 3-hydroxybutyrate dehydrogenase: CXB49_00320.
Step 5: From the product of step 3: Acetoacetate => Acetone. Acetoacetate <=> Acetone + CO2 (R01366, EC 4.1.1.4). Catalysed by acetoacetate decarboxylase: CXB49_03930.

[Reaction sequence 2 (genes listed for only part of it)]
Step 1: L-Glutamate => 4-Aminobutanoate. Reaction R00261. No gene is listed for this step.
Step 2: 4-Aminobutanoate <=> Succinate semialdehyde. 4-Aminobutanoate + 2-Oxoglutarate <=> Succinate semialdehyde + L-Glutamate (R01648, EC 2.6.1.19). Catalysed by 4-aminobutyrate aminotransferase: gabT (CXB49_01715).
Step 3: Succinate semialdehyde => Succinate. Succinate semialdehyde + NAD+ + H2O <=> Succinate + NADH + H+ (R00713, EC 1.2.1.16, 1.2.1.24). Catalysed by succinate-semialdehyde dehydrogenase / glutarate-semialdehyde dehydrogenase: CXB49_01710; succinate-semialdehyde dehydrogenase: CXB49_18345. Alternatively: Succinate semialdehyde + NADP+ + H2O <=> Succinate + NADPH + H+ (R00714, EC 1.2.1.16, 1.2.1.79). Catalysed by succinate-semialdehyde dehydrogenase / glutarate-semialdehyde dehydrogenase: CXB49_01710; succinate-semialdehyde dehydrogenase: CXB49_18345.

[Further reactions]
- Acetoacetate => Acetoacetyl-CoA. ATP + Acetoacetate + CoA <=> AMP + Diphosphate + Acetoacetyl-CoA (R01357, EC 6.2.1.16). Catalysed by acetoacetyl-CoA synthetase: CXB49_13560.
- Succinate <=> Fumarate. Quinone + Succinate <=> Hydroquinone + Fumarate (R02164, EC 1.3.5.1). Catalysed by succinate dehydrogenase flavoprotein subunit: sdhA (CXB49_16850); succinate dehydrogenase iron-sulfur subunit: sdhB (CXB49_16845); succinate dehydrogenase cytochrome b subunit: sdhC (CXB49_16860); succinate dehydrogenase membrane anchor subunit: sdhD (CXB49_16855).
- Pyruvate => Acetyl-CoA. Acetyl-CoA + Formate <=> CoA + Pyruvate (R00212, EC 2.3.1.54). Catalysed by formate C-acetyltransferase: pflB (CXB49_15380).
- Pyruvate => (S)-2-Acetolactate. (S)-2-Acetolactate + CO2 <=> 2 Pyruvate (R00226, EC 2.2.1.6). Catalysed by acetolactate synthase I/II/III large subunit: CXB49_01915, ilvB (CXB49_22650); acetolactate synthase I/III small subunit: CXB49_22655.
- (R)-Acetoin <=> (R,R)-Butane-2,3-diol. (R,R)-Butane-2,3-diol + NAD+ <=> (R)-Acetoin + NADH + H+ (R02946, EC 1.1.1.4). Catalysed by meso-butanediol dehydrogenase / (S,S)-butanediol dehydrogenase / diacetyl reductase: CXB49_17000; alcohol / (R,R)-butanediol / aldehyde dehydrogenase: CXB49_12325.
- Diacetyl => (R)-Acetoin. (R)-Acetoin + NAD+ <=> Diacetyl + NADH + H+ (R02855, EC 1.1.1.303). Catalysed by meso-butanediol dehydrogenase / (S,S)-butanediol dehydrogenase / diacetyl reductase: CXB49_17000.
- Diacetyl => (S)-Acetoin. Diacetyl + NADH + H+ <=> (S)-Acetoin + NAD+ (R09078, EC 1.1.1.304). Catalysed by meso-butanediol dehydrogenase / (S,S)-butanediol dehydrogenase / diacetyl reductase: CXB49_17000.
- (S)-Acetoin <=> (S,S)-Butane-2,3-diol. (S,S)-Butane-2,3-diol + NAD+ <=> (S)-Acetoin + NADH + H+ (R03707, EC 1.1.1.76). Catalysed by meso-butanediol dehydrogenase / (S,S)-butanediol dehydrogenase / diacetyl reductase: CXB49_17000.
- Butanal => Butanoyl-CoA. Butanal + CoA + NAD+ <=> Butanoyl-CoA + NADH + H+ (R01172, EC 1.2.1.10). Catalysed by acetaldehyde dehydrogenase / alcohol dehydrogenase: CXB49_16475; acetaldehyde dehydrogenase: CXB49_03855.
- Crotonoyl-CoA <=> (S)-3-Hydroxybutanoyl-CoA. (S)-3-Hydroxybutanoyl-CoA <=> Crotonoyl-CoA + H2O (R03026, EC 4.2.1.150). Catalysed by short-chain-enoyl-CoA hydratase: CXB49_14795.
- (S)-3-Hydroxybutanoyl-CoA <=> Acetoacetyl-CoA. (S)-3-Hydroxybutanoyl-CoA + NAD+ <=> Acetoacetyl-CoA + NADH + H+ (R01975, EC 1.1.1.35). Catalysed by 3-hydroxyacyl-CoA dehydrogenase: CXB49_08140.
- (S)-3-Hydroxybutanoyl-CoA <=> Acetoacetyl-CoA. (S)-3-Hydroxybutanoyl-CoA + NADP+ <=> Acetoacetyl-CoA + NADPH + H+ (R01976, EC 1.1.1.157). Catalysed by 3-hydroxybutyryl-CoA dehydrogenase: CXB49_12135.
- (R)-3-Hydroxybutanoyl-CoA <=> Acetoacetyl-CoA. (R)-3-Hydroxybutanoyl-CoA + NADP+ <=> Acetoacetyl-CoA + NADPH + H+ (R01977, EC 1.1.1.36). Catalysed by acetoacetyl-CoA reductase: CXB49_10185.
- (R)-3-Hydroxybutanoyl-CoA <=> Crotonoyl-CoA. (R)-3-Hydroxybutanoyl-CoA <=> Crotonoyl-CoA + H2O (R03027, EC 4.2.1.55). Catalysed by 3-hydroxybutyryl-CoA dehydratase: CXB49_02175.
- (R)-3-Hydroxybutanoyl-CoA <=> Poly-beta-hydroxybutyrate. n (R)-3-Hydroxybutanoyl-CoA <=> Poly-beta-hydroxybutyrate + n CoA (R04254, EC 2.3.1.304). Catalysed by poly[(R)-3-hydroxyalkanoate] polymerase subunit PhaC: CXB49_07805.
- meso-2,3-Butanediol <=> (R)-Acetoin. meso-2,3-Butanediol + NAD+ <=> (R)-Acetoin + NADH + H+ (R10505, EC 1.1.1.-). Catalysed by meso-butanediol dehydrogenase / (S,S)-butanediol dehydrogenase / diacetyl reductase: CXB49_17000.

Name of this pathway: Butanoate metabolism - Chromobacterium sp. ATCC 53434
KEGG pathway chro00650
Class: Metabolism > Carbohydrate metabolism
